L-tryptophan biosynthesis in Hymenobacter jeollabukensis

Class: Amino-acid biosynthesis. Proteins placed by automatic annotation (unreviewed entries).

Sub-pathway: L-tryptophan from chorismate
Step 2 of 5: anthranilate phosphoribosyltransferase (EC 2.4.2.18). Genes: trpD (FDY95_02620, A0A5R8WWR2)
  N-(5-phospho-beta-D-ribosyl)anthranilate + diphosphate = 5-phospho-alpha-D-ribose 1-diphosphate + anthranilate [RHEA:11768]
Step 3 of 5: phosphoribosylanthranilate isomerase (EC 5.3.1.24). Genes: trpF (FDY95_02610, A0A5R8WXI3)
  N-(5-phospho-beta-D-ribosyl)anthranilate = 1-(2-carboxyphenylamino)-1-deoxy-D-ribulose 5-phosphate [RHEA:21540]
Step 4 of 5: indole-3-glycerol-phosphate synthase (EC 4.1.1.48). Genes: trpC (FDY95_02615, A0A5R8WXM5)
  1-(2-carboxyphenylamino)-1-deoxy-D-ribulose 5-phosphate + H(+) = (1S,2R)-1-C-(indol-3-yl)glycerol 3-phosphate + CO2 + H2O [RHEA:23476]
Step 5 of 5: tryptophan synthase (EC 4.2.1.20). Genes: trpA (FDY95_02600, A0A5R8WXE3), trpB (FDY95_02605, A0A5R8WXX4)
  (1S,2R)-1-C-(indol-3-yl)glycerol 3-phosphate + L-serine = D-glyceraldehyde 3-phosphate + L-tryptophan + H2O [RHEA:10532]

Not placed at a step:
Other members. Genes: FDY95_13865 (A0A5R8WNM0)
